# Nucleotide metabolism > purines > catabolism > NSH1-NSH2 nucleoside hydrolase heterodimer > component NSH1

Organism: Erigeron canadensis
Source: MapMan bin assignment (PLAZA 5.0)

Genes assigned to this bin (1):
- ECA238G0702

Identifier: 6.1.5.3.1
Parent bin: Nucleotide metabolism > purines > catabolism > NSH1-NSH2 nucleoside hydrolase heterodimer
